Malonyl-CoA biosynthesis in Clostridium acetobutylicum ATCC 824

Class: Lipid metabolism. Proteins placed by automatic annotation (unreviewed entries).

Sub-pathway: malonyl-CoA from acetyl-CoA
Step 1 of 1: biotin carboxylase (EC 6.3.4.14). Genes: accC (CA_C3570, Q97DB0)
  N(6)-biotinyl-L-lysyl-[protein] + hydrogencarbonate + ATP = N(6)-carboxybiotinyl-L-lysyl-[protein] + ADP + phosphate + H(+) [RHEA:13501]
